Pathway: Mycolic acid biosynthesis - Streptomyces globosus
KEGG pathway sgz00074
Organism: Streptomyces globosus (Prokaryotes > Bacteria > Actinomycetota > Streptomyces)
The steps and any description are KEGG's general ones. This genome's genes are matched to them by orthology.
Class: Metabolism > Lipid metabolism

Mycolic acids are alpha-alkyl, beta-hydroxy long-chain fatty acids, which are essential components of the cell walls of mycobacteria and related bacteria such as Nocardia and Rhodococcus. The structures of mycolic acids are composed of a meromycolic chain and an alpha-branch. Functional groups and carbon chain lengths vary depending on the genus, species and strain levels of bacteria. Corynebacteria also synthesize mycolic acids, called corynomycolic acids, which are shorter and less modified than mycobacterial mycolic acids. In mycobacteria, the biosynthetic pathway starts with de novo synthesis and elongation of fatty acids by FAS I and FAS II, respectively. FAS II products undergo further elongation, desaturation and modification to produce meromycolic acids, while carboxylation of very-long-chain acyl-CoA further elongated by FAS I yields carboxyacyl-CoA (alpha-branch). Mycolic beta-ketoester formed by condensation of the activated meromycolic chain and the carboxylated acyl chain, upon reduction, leads to the mature mycolate, TMM (trehalose monomycolate). Mycolyltransferase (Ag85) then catalyzes the transfer of a mycolate from TMM to the cell wall arabinogalactan and to other TMMs to form mAGP and TDM (trehalose dimycolate), respectively.

Reactions:
Acetyl-CoA => Malonyl-CoA. ATP + Acetyl-CoA + HCO3- <=> ADP + Orthophosphate + Malonyl-CoA (R00742, EC 6.4.1.2). Catalysed by acetyl-CoA/propionyl-CoA/long-chain acyl-CoA carboxylase, biotin carboxylase, biotin carboxyl carrier protein: C0216_03805.
Malonyl-CoA + Acyl-carrier protein => Malonyl-[acyl-carrier protein]. Malonyl-CoA + Acyl-carrier protein <=> CoA + Malonyl-[acyl-carrier protein] (R01626, EC 2.3.1.39). Catalysed by [acyl-carrier-protein] S-malonyltransferase: C0216_24875, C0216_31415.
Long-chain trans-2-enoyl-[acyl-carrier protein] => Long-chain acyl-[acyl-carrier protein]. Long-chain acyl-[acyl-carrier protein] + NAD+ <=> Long-chain trans-2-enoyl-[acyl-carrier protein] + NADH + H+ (R13261, EC 1.3.1.118). Catalysed by meromycolic acid enoyl-[acyl-carrier protein] reductase: C0216_22360.
Very-long-chain trans-2-enoyl-[acyl-carrier protein] => Very-long-chain acyl-[acyl-carrier protein]. Very-long-chain acyl-[acyl-carrier protein] + NAD+ <=> Very-long-chain trans-2-enoyl-[acyl-carrier protein] + NADH + H+ (R13265, EC 1.3.1.118). Catalysed by meromycolic acid enoyl-[acyl-carrier protein] reductase: C0216_22360.
Ultra-long-chain mono-unsaturated trans-2-enoyl-[acyl-carrier protein] => Ultra-long-chain mono-unsaturated acyl-[acyl-carrier protein]. Ultra-long-chain mono-unsaturated acyl-[acyl-carrier protein] + NAD+ <=> Ultra-long-chain mono-unsaturated trans-2-enoyl-[acyl-carrier protein] + NADH + H+ (R13269, EC 1.3.1.118). Catalysed by meromycolic acid enoyl-[acyl-carrier protein] reductase: C0216_22360.
Ultra-long-chain di-unsaturated trans-2-enoyl-[acyl-carrier protein] => Ultra-long-chain di-unsaturated acyl-[acyl-carrier protein]. Ultra-long-chain di-unsaturated acyl-[acyl-carrier protein] + NAD+ <=> Ultra-long-chain di-unsaturated trans-2-enoyl-[acyl-carrier protein] + NADH + H+ (R13273, EC 1.3.1.118). Catalysed by meromycolic acid enoyl-[acyl-carrier protein] reductase: C0216_22360.
Very-long-chain acyl-CoA => Very-long-chain alpha-carboxyacyl-CoA. ATP + Very-long-chain acyl-CoA + HCO3- <=> ADP + Orthophosphate + Very-long-chain alpha-carboxyacyl-CoA (R13256, EC 6.4.1.-). Catalysed by acetyl-CoA/propionyl-CoA/long-chain acyl-CoA carboxylase, biotin carboxylase, biotin carboxyl carrier protein: C0216_03805; propionyl-CoA/long-chain acyl-CoA carboxylase carboxyl transferase subunit: C0216_03835; acyl-CoA carboxylase epsilon subunit: C0216_03830.
Apo-[acyl-carrier protein] => Acyl-carrier protein. CoA + Apo-[acyl-carrier protein] <=> Adenosine 3',5'-bisphosphate + Acyl-carrier protein (R01625, EC 2.7.8.7). Catalysed by holo-[acyl-carrier protein] synthase: C0216_03110.

Other genes on the map:
C0216_13045: acyl carrier protein [K02078]
C0216_16330: acyl carrier protein [K02078]
C0216_24885: acyl carrier protein [K02078]
C0216_10505: acyl-ACP desaturase [K03921; EC 1.14.19.2, 1.14.19.11, 1.14.19.26]
